Protein biosynthesis > ribosome biogenesis > small ribosomal subunit (SSU)
Setaria viridis, MapMan bin assignment (PLAZA 5.0)

Identifier: 17.1.3
Parent bin: Protein biosynthesis > ribosome biogenesis
Child terms with annotated genes: Protein biosynthesis > ribosome biogenesis > small ribosomal subunit (SSU) > SSU proteome (89); Protein biosynthesis > ribosome biogenesis > small ribosomal subunit (SSU) > SSU processome (34)

Protein biosynthesis > ribosome biogenesis > small ribosomal subunit (SSU) > SSU proteome (89):
LOC117840234, LOC117842667, LOC117864076, LOC117863231, LOC117838157, LOC117858590, LOC117852905, LOC140221509, LOC117850690, LOC117837384, LOC140222528, LOC117852395, LOC117839208, LOC117863175, LOC117846262, LOC117850030, LOC117848321, LOC117838310, LOC117845666, LOC117863199, LOC117839999, LOC117867046, LOC117858314, LOC117857217, LOC117842757,
LOC117852363, LOC117852863, LOC117861635, LOC117842663, LOC117844638, LOC117833854, LOC117850270, LOC117835871, LOC117847090, LOC117848523, LOC140221344, LOC117843469, LOC117836366, LOC117840616, LOC117846264, LOC117856903, LOC117836784, LOC117864161, LOC117863440, LOC117840527, LOC117835329, LOC117862081, LOC117843262, LOC117857967, LOC117843373,
LOC140222451, LOC117857590, LOC140222398, LOC117847743, LOC117866803, LOC117862416, LOC117839397, LOC117842582, LOC117836261, LOC117848473, LOC117863641, LOC117846821, LOC117833504, LOC117861106, LOC117843585, LOC117851676, LOC117859643, LOC140220204, LOC117846301, LOC117836114, LOC117854075, LOC117848860, LOC117840544, LOC117857384, LOC117843861,
LOC117863372, LOC117858843, LOC117839488, LOC117859642, LOC117856996, LOC117858344, LOC117849910, LOC117851627, LOC117837908, LOC117844954, LOC117846314, LOC117837466, LOC117833959, LOC140221450

Protein biosynthesis > ribosome biogenesis > small ribosomal subunit (SSU) > SSU processome (34):
- LOC117837541 (U3 snoRNP-associated protein-like YAOH)
- Sevir.7G225900
- LOC117840967 (uncharacterized LOC117840967)
- LOC117852135 (probable U3 small nucleolar RNA-associated protein 7)
- LOC117864139 (M phase phosphoprotein 10)
- LOC117857907 (serine/threonine-protein kinase rio2)
- LOC117842475 (DEAD-box ATP-dependent RNA helicase 36)
- LOC117861473 (uncharacterized LOC117861473)
- LOC117849777 (periodic tryptophan protein 2)
- LOC117843541 (rRNA biogenesis protein RRP5)
- LOC117838579 (adenylate kinase isoenzyme 6 homolog)
- LOC117840075 (uncharacterized protein C57A7.06)
- LOC117865098 (protein TORMOZ EMBRYO DEFECTIVE)
- LOC117855086 (probable U3 small nucleolar RNA-associated protein 11)
- LOC117833083 (M phase phosphoprotein 10)
- LOC117853929 (U3 small nucleolar RNA-associated protein 18 homolog)
- LOC117857596 (uncharacterized LOC117857596)
- LOC117857612 (probable U3 small nucleolar RNA-associated protein 7)
- LOC117837439 (WD repeat-containing protein PCN)
- LOC117839453 (uncharacterized LOC117839453)
- LOC117836493 (uncharacterized LOC117836493)
- LOC117850388 (bystin)
- LOC117865017 (protein SLOW WALKER 1)
- LOC117845021 (uncharacterized LOC117845021)
- LOC117835103 (uncharacterized LOC117835103)
- LOC117846002 (adenylate kinase isoenzyme 6 homolog)
- LOC117864458 (uncharacterized LOC117864458)
- LOC117865099 (uncharacterized protein At3g06530)
- LOC117850311 (U3 small nucleolar ribonucleoprotein protein IMP3-like)
- LOC117854053 (U3 small nucleolar RNA-associated protein 21 homolog)
- LOC117860583 (uncharacterized LOC117860583)
- LOC117843800 (uncharacterized LOC117843800)
- LOC117855602 (uncharacterized LOC117855602)
- LOC117852924 (uncharacterized LOC117852924)
